Gut microbiome atlas model msp_0576: Valine, leucine and isoleucine degradation
Organism: unclassified Roseburia (metagenomic species pangenome msp_0576)
7 reactions.
The model file names no subsystems; reactions are grouped by the subsystem or pathway that their identifiers have in BiGG, VMH, KEGG or MetaCyc, so a group may be only a fragment of its pathway.

reaction | equation | compartment | EC | gene rule | PMID
L-Leucine:2-oxoglutarate aminotransferase | 2-Oxoglutarate + L-Leucine ⇌ L-Glutamate + 4MOP | cytosol | 2.6.1.42, 2.6.1.6, 2.6.1.67 | - | -
L-Valine:2-oxoglutarate aminotransferase | 2-Oxoglutarate + L-Valine ⇌ L-Glutamate + 3-Methyl-2-oxobutanoate | cytosol | 2.6.1.42, 2.6.1.6 | - | -
L-Isoleucine:2-oxoglutarate aminotransferase | 2-Oxoglutarate + L-Isoleucine ⇌ L-Glutamate + 3MOP | cytosol | 2.6.1.42 | - | -
(S)-3-methyl-2-oxopentanoate:ferredoxin oxidoreductase(decarboxylating | CoA + 3MOP + 2 Oxidizedferredoxin ⇌ CO2 + H+ + 2-Methylbutyryl-CoA + 2 Reducedferredoxin | cytosol | 1.2.7.7 | - | -
3-methyl-2-oxobutanoate:ferredoxin oxidoreductase(decarboxylating | CoA + 3-Methyl-2-oxobutanoate + 2 Oxidizedferredoxin ⇌ CO2 + H+ + Isobutyryl-CoA + 2 Reducedferredoxin | cytosol | 1.2.7.7 | - | -
4-methyl-2-oxopentanoate:ferredoxin oxidoreductase (decarboxylating | CoA + 4MOP + 2 Oxidizedferredoxin ⇌ CO2 + H+ + Isovaleryl-CoA + 2 Reducedferredoxin | cytosol | 1.2.7.7 | - | -
Propanoyl-CoA:carbon-dioxide ligase (ADP-forming) | ATP + Propionyl-CoA + H2CO3 → ADP + Phosphate + H+ + D-methylmalonyl-CoA | cytosol | 6.4.1.3 | - | -